Pathway: Starch and sucrose metabolism - Roseivirga spongicola
KEGG pathway rsr00500
Organism: Roseivirga spongicola (Prokaryotes > Bacteria > Bacteroidota > Roseivirga)
Projected from a reference pathway through KEGG orthologs, so not all of it need apply to this organism.
Class: Metabolism > Carbohydrate metabolism

## Glycogen degradation, glycogen => glucose-6P (module M00855, partly present)
(1) Starch => D-Glucose 1-phosphate. Starch + Orthophosphate <=> Amylose + D-Glucose 1-phosphate (R02111, EC 2.4.1.1). Catalysed by glycogen phosphorylase: glgP (T7867_10540); pullulanase: pulA (T7867_13095).
(2) D-Glucose 1-phosphate <=> D-Glucose 6-phosphate (R08639, EC 5.4.2.2). Catalysed by phosphoglucomutase: T7867_14285.

## Further reactions
ADP-glucose => Amylose. ADP-glucose + Amylose <=> ADP + Amylose (R02421, EC 2.4.1.21). Catalysed by starch synthase: T7867_03330.
Amylose <=> Starch (R02110, EC 2.4.1.18). Catalysed by 1,4-alpha-glucan branching enzyme: glgB (T7867_12405).
D-Glucose => D-Glucose 6-phosphate. ATP + D-Glucose <=> ADP + D-Glucose 6-phosphate (R00299, EC 2.7.1.2). Catalysed by glucokinase: T7867_03010.
alpha,alpha-Trehalose => D-Glucose. alpha,alpha-Trehalose + H2O <=> 2 D-Glucose (R00010, EC 3.2.1.28). Catalysed by alpha,alpha-trehalase: treF (T7867_00090).
beta-D-Glucose 1-phosphate <=> D-Glucose 6-phosphate (R11310, EC 5.4.2.6). Catalysed by beta-phosphoglucomutase: pgmB (T7867_15465).
D-Glucose 6-phosphate <=> D-Fructose 6-phosphate (R00771, EC 5.3.1.9). Catalysed by glucose-6-phosphate isomerase: pgi (T7867_04650).
alpha-Maltose 1-phosphate => Amylose. alpha-Maltose 1-phosphate + Amylose(n) <=> Orthophosphate + Amylose(n+2) (R09994, EC 2.4.99.16). Catalysed by starch synthase (maltosyl-transferring): T7867_12415.
Cellobiose => D-Glucose. Cellobiose + H2O <=> 2 D-Glucose (R00306, EC 3.2.1.21). Catalysed by beta-glucosidase: T7867_16920, T7867_19280.
Cellodextrin => Cellobiose + D-Glucose. Cellodextrin + (n-2) H2O <=> (n-2) D-Glucose + Cellobiose (R02887, EC 3.2.1.21). Catalysed by beta-glucosidase: T7867_16920, T7867_19280.
Starch => D-Glucose. Starch + H2O <=> D-Glucose + Starch (R01790, EC 3.2.1.3). Catalysed by glucan 1,4-alpha-glucosidase: T7867_04950.
Maltose => D-Glucose. Maltose + H2O <=> 2 D-Glucose (R00028, EC 3.2.1.20). Catalysed by alpha-glucosidase: T7867_02885.
Maltose => D-Glucose + beta-D-Glucose 1-phosphate. Maltose + Orthophosphate <=> D-Glucose + beta-D-Glucose 1-phosphate (R01555, EC 2.4.1.8). Catalysed by maltose phosphorylase: T7867_15470.
Dextrin => D-Glucose. Dextrin + H2O <=> D-Glucose + Dextrin (R01791, EC 3.2.1.3). Catalysed by glucan 1,4-alpha-glucosidase: T7867_04950.
Sucrose => D-Glucose + D-Fructose. Sucrose + H2O <=> D-Fructose + D-Glucose (R00801, EC 3.2.1.20). Catalysed by alpha-glucosidase: T7867_02885.
D-Fructose => D-Fructose 6-phosphate. ATP + D-Fructose <=> ADP + D-Fructose 6-phosphate (R00760, EC 2.7.1.4). Catalysed by fructokinase: T7867_06760.
beta-D-Glucoside => D-Glucose. beta-D-Glucoside + H2O <=> D-Glucose + ROH (R03527, EC 3.2.1.21). Catalysed by beta-glucosidase: T7867_16920, T7867_19280.
